Organism: Cenchrus purpureus
Source: MapMan bin assignment (PLAZA 5.0)

Genes assigned to this bin (2):
- GWHGAORA061542
- GWHGAORA023136

MapMan bin: Protein biosynthesis > organelle machinery > mitochondrial ribosome > large ribosomal subunit proteome > component mtRPL19
Identifier: 17.7.1.1.18
Parent bin: Protein biosynthesis > organelle machinery > mitochondrial ribosome > large ribosomal subunit proteome
